# Butanoate metabolism - Aeromonas veronii B565
KEGG pathway avr00650
Organism: Aeromonas veronii B565 (Prokaryotes > Bacteria > other Gammaproteobacteria > Aeromonas)
The steps and any description are KEGG's general ones. This genome's genes are matched to them by orthology.
Class: Metabolism > Carbohydrate metabolism

[GABA (gamma-Aminobutyrate) shunt (module M00027, complete in this genome)]
1. L-Glutamate => 4-Aminobutanoate. L-Glutamate <=> 4-Aminobutanoate + CO2 (R00261, EC 4.1.1.15). Catalysed by glutamate decarboxylase: B565_0798.
2. 4-Aminobutanoate <=> Succinate semialdehyde. 4-Aminobutanoate + 2-Oxoglutarate <=> Succinate semialdehyde + L-Glutamate (R01648, EC 2.6.1.19). Catalysed by 4-aminobutyrate aminotransferase / (S)-3-amino-2-methylpropionate transaminase / 5-aminovalerate transaminase: B565_2860.
3. Succinate semialdehyde => Succinate. Succinate semialdehyde + NAD+ + H2O <=> Succinate + NADH + H+ (R00713, EC 1.2.1.16). Catalysed by succinate-semialdehyde dehydrogenase / glutarate-semialdehyde dehydrogenase: B565_2859. Alternatively: Succinate semialdehyde + NADP+ + H2O <=> Succinate + NADPH + H+ (R00714, EC 1.2.1.16, 1.2.1.79). Catalysed by succinate-semialdehyde dehydrogenase / glutarate-semialdehyde dehydrogenase: B565_2859.

[Further reactions]
* Acetyl-CoA <=> Acetoacetyl-CoA. 2 Acetyl-CoA <=> CoA + Acetoacetyl-CoA (R00238, EC 2.3.1.9). Catalysed by acetyl-CoA C-acetyltransferase: B565_2050.
* (S)-3-Hydroxy-3-methylglutaryl-CoA => Acetoacetate + Acetyl-CoA. (S)-3-Hydroxy-3-methylglutaryl-CoA <=> Acetyl-CoA + Acetoacetate (R01360, EC 4.1.3.4). Catalysed by hydroxymethylglutaryl-CoA lyase: B565_2188.
* Acetoacetate => Acetoacetyl-CoA. ATP + Acetoacetate + CoA <=> AMP + Diphosphate + Acetoacetyl-CoA (R01357, EC 6.2.1.16). Catalysed by acetoacetyl-CoA synthetase: B565_3933.
* Succinate <=> Fumarate. Quinone + Succinate <=> Hydroquinone + Fumarate (R02164, EC 1.3.5.1). Catalysed by succinate dehydrogenase flavoprotein subunit: B565_1673; succinate dehydrogenase iron-sulfur subunit: B565_1674; succinate dehydrogenase cytochrome b subunit: B565_1671; succinate dehydrogenase membrane anchor subunit: B565_1672; succinate dehydrogenase flavoprotein subunit: B565_0951; succinate dehydrogenase iron-sulfur subunit: B565_0950; succinate dehydrogenase subunit C: B565_0949; succinate dehydrogenase subunit D: B565_0948.
* Pyruvate => Acetyl-CoA. Acetyl-CoA + Formate <=> CoA + Pyruvate (R00212, EC 2.3.1.54). Catalysed by formate C-acetyltransferase: B565_1142, B565_1647.
* Pyruvate => (S)-2-Acetolactate. (S)-2-Acetolactate + CO2 <=> 2 Pyruvate (R00226, EC 2.2.1.6). Catalysed by acetolactate synthase I/II/III large subunit: B565_3014, B565_3370, B565_3841; acetolactate synthase I/III small subunit: B565_3369; acetolactate synthase II small subunit: B565_3840.
* (S)-2-Acetolactate => (R)-Acetoin. (S)-2-Acetolactate <=> (R)-Acetoin + CO2 (R02948, EC 4.1.1.5). Catalysed by acetolactate decarboxylase: B565_3015.
* Pyruvate => Acetyl-CoA. 2 Reduced ferredoxin + Acetyl-CoA + CO2 + 2 H+ <=> 2 Oxidized ferredoxin + Pyruvate + CoA (R01196, EC 1.2.7.1). Catalysed by pyruvate-ferredoxin/flavodoxin oxidoreductase: B565_0986, B565_2688.
* Butanal => Butanoyl-CoA. Butanal + CoA + NAD+ <=> Butanoyl-CoA + NADH + H+ (R01172, EC 1.2.1.10). Catalysed by acetaldehyde dehydrogenase / alcohol dehydrogenase: B565_1387.
* Crotonoyl-CoA => Butanoyl-CoA. Butanoyl-CoA + NAD+ <=> Crotonoyl-CoA + NADH + H+ (R01171, EC 1.3.1.44). Catalysed by enoyl-[acyl-carrier protein] reductase / trans-2-enoyl-CoA reductase (NAD+): B565_0041, B565_1289.
* Crotonoyl-CoA <=> (S)-3-Hydroxybutanoyl-CoA. (S)-3-Hydroxybutanoyl-CoA <=> Crotonoyl-CoA + H2O (R03026, EC 4.2.1.17). Catalysed by 3-hydroxyacyl-CoA dehydrogenase / enoyl-CoA hydratase / 3-hydroxybutyryl-CoA epimerase: B565_2037; 3-hydroxyacyl-CoA dehydrogenase / enoyl-CoA hydratase / 3-hydroxybutyryl-CoA epimerase / enoyl-CoA isomerase: B565_3934.
* (S)-3-Hydroxybutanoyl-CoA <=> Acetoacetyl-CoA. (S)-3-Hydroxybutanoyl-CoA + NAD+ <=> Acetoacetyl-CoA + NADH + H+ (R01975, EC 1.1.1.35). Catalysed by 3-hydroxyacyl-CoA dehydrogenase / enoyl-CoA hydratase / 3-hydroxybutyryl-CoA epimerase: B565_2037; 3-hydroxyacyl-CoA dehydrogenase / enoyl-CoA hydratase / 3-hydroxybutyryl-CoA epimerase / enoyl-CoA isomerase: B565_3934.
* (S)-3-Hydroxybutanoyl-CoA <=> (R)-3-Hydroxybutanoyl-CoA (R03276, EC 5.1.2.3). Catalysed by 3-hydroxyacyl-CoA dehydrogenase / enoyl-CoA hydratase / 3-hydroxybutyryl-CoA epimerase: B565_2037; 3-hydroxyacyl-CoA dehydrogenase / enoyl-CoA hydratase / 3-hydroxybutyryl-CoA epimerase / enoyl-CoA isomerase: B565_3934.

[Compounds on the reference map, across all species]
Pyruvate; Acetyl-CoA; L-Glutamate; 2-Oxoglutarate; Succinate; Succinyl-CoA; Fumarate; Methanol; Butanoyl-CoA; Acetoacetate; Acetone; Succinate semialdehyde; Butanoic acid; Acetoacetyl-CoA; 4-Aminobutanoate; (S)-3-Hydroxy-3-methylglutaryl-CoA; (R)-Malate; Diacetyl; (R)-Acetoin; Crotonoyl-CoA; 4-Hydroxybutanoic acid; (R)-3-Hydroxybutanoate; (S)-3-Hydroxybutanoyl-CoA; Maleic acid; Butanal; (S)-Acetoin; Propan-2-ol; Vinylacetyl-CoA; Glutaconyl-1-CoA; Butanoylphosphate; 2-Hydroxyglutarate; (R,R)-Butane-2,3-diol; (S,S)-Butane-2,3-diol; 2-Hydroxyglutaryl-CoA; (R)-3-Hydroxybutanoyl-CoA; (R)-3-((R)-3-Hydroxybutanoyloxy)butanoate; (S)-2-Acetolactate; 1-Butanol; Poly-beta-hydroxybutyrate; 3-Butynoate; 3-Butyn-1-al; 3-Butyn-1-ol; 4-Hydroxybutyryl-CoA; Methyl acetate; meso-2,3-Butanediol; Propane; Butane

[Modules complete in this genome]
* GABA (gamma-Aminobutyrate) shunt (M00027)

[Related pathways]
* Glycolysis / Gluconeogenesis; Citrate cycle (TCA cycle); Alanine, aspartate and glutamate metabolism; Arginine and proline metabolism; Pyruvate metabolism; Vitamin B6 metabolism
